Organism: Trifolium pratense
Source: MapMan bin assignment (PLAZA 5.0)

Genes assigned to this bin (1):
- TPR.G28402

MapMan bin: DNA damage response > homologous recombination repair (HR) > Smc5-Smc6 complex > NSE1-NSE3-NSE4 subcomplex > ubiquitin ligase component NSE1
Identifier: 14.3.6.2.2
Parent bin: DNA damage response > homologous recombination repair (HR) > Smc5-Smc6 complex > NSE1-NSE3-NSE4 subcomplex
